Organism: Nocardia ninae NBRC 108245. Proteins placed by automatic annotation (unreviewed entries).

Sub-pathway: FAD from FMN
Step 1 of 1: FAD synthase (EC 2.7.7.2); riboflavin kinase (EC 2.7.1.26). Genes: ribF (NN4_47310, A0A511MHU8)
  FMN + ATP + H(+) = FAD + diphosphate [RHEA:17237]
  riboflavin + ATP = FMN + ADP + H(+) [RHEA:14357]

Pathway: FAD biosynthesis (cofactor biosynthesis) in Nocardia ninae NBRC 108245.
